MapMan bin: Protein biosynthesis > ribosome biogenesis > large ribosomal subunit (LSU) > LSU proteome > component RPL4
Species: Sorghum bicolor
Database: MapMan bin assignment (PLAZA 5.0)
Identifier: 17.1.2.1.2
Parent bin: Protein biosynthesis > ribosome biogenesis > large ribosomal subunit (LSU) > LSU proteome

Genes assigned to this bin (2):
- LOC110432557 (60S ribosomal protein L4-1-like)
- LOC8081259 (60S ribosomal protein L4-1)
